L-histidine degradation into L-glutamate in Dickeya dadantii 3937

Class: Amino-acid degradation. Proteins placed by automatic annotation (unreviewed entries).

Sub-pathway: N-formimidoyl-L-glutamate from L-histidine
Step 1 of 3: histidine ammonia-lyase (EC 4.3.1.3). Genes: hutH (Dda3937_01661, E0SM85)
  L-histidine = trans-urocanate + NH4(+) [RHEA:21232]
Step 2 of 3: urocanate hydratase (EC 4.2.1.49). Genes: hutU (Dda3937_01660, E0SM84)
  4-imidazolone-5-propanoate = trans-urocanate + H2O [RHEA:13101]
Step 3 of 3: imidazolonepropionase (EC 3.5.2.7). Genes: hutI (Dda3937_01674, E0SM99)
  4-imidazolone-5-propanoate + H2O = N-formimidoyl-L-glutamate [RHEA:23660]
